# Photosynthesis > photorespiration > serine hydroxymethyltransferase (SHM)

Organism: Eragrostis curvula
Source: MapMan bin assignment (PLAZA 5.0)

Genes assigned to this bin (3):
- EJB05_01948
- EJB05_18262
- EJB05_28047

Identifier: 1.3.5
Parent bin: Photosynthesis > photorespiration
